Beta-catenin independent WNT signaling

Organism: Saccharomyces cerevisiae
Source: Reactome R-SCE-3858494; GO: non-canonical Wnt signaling pathway (GO:0035567)

Inferred computationally, by protein orthology, from the curated human pathway; names of forms and residue numbers follow that pathway's proteins.

Evidence (PubMed): 22935904, 8065359, 21903638, 23140633, 23256519, 7739543

Part of: Signaling by WNT
Sub-pathways:
- Ca2+ pathway

Members (sub-pathways included) (2): SLT2, SMK1